A KEGG organism pathway
Organism: Paraglaciecola psychrophila (Prokaryotes > Bacteria > other Gammaproteobacteria > Paraglaciecola)
Derived from the reference map by orthology, which does not show that the pathway is active here.

Reaction sequence 1 (genes listed for only part of it)
1) Geranylgeranyl diphosphate => Prephytoene diphosphate. 2 Geranylgeranyl diphosphate <=> Diphosphate + Prephytoene diphosphate (R02065, EC 2.5.1.32). Catalysed by 15-cis-phytoene synthase: crtB (C427_1922).
2) Prephytoene diphosphate => 15-cis-Phytoene. Prephytoene diphosphate <=> Diphosphate + 15-cis-Phytoene (R04218, EC 2.5.1.32). Catalysed by 15-cis-phytoene synthase: crtB.
3) 15-cis-Phytoene => 15,9'-dicis-Phytofluene. Reaction R09653. No gene is listed for this step.
4) 15,9'-dicis-Phytofluene => 9,15,9'-tricis-zeta-Carotene. Reaction R09654. No gene is listed for this step.
5) 9,15,9'-tricis-zeta-Carotene => 9,9'-dicis-zeta-Carotene. Reaction R09655. No gene is listed for this step.
6) 9,9'-dicis-zeta-Carotene => 7,9,9'-tricis-Neurosporene. Reaction R09656. No gene is listed for this step.
7) 7,9,9'-tricis-Neurosporene => 7,9,7',9'-tetracis-Lycopene. Reaction R09658. No gene is listed for this step.
8) 7,9,7',9'-tetracis-Lycopene => Lycopene. Reaction R07512. No gene is listed for this step.
9) From the product of step 2: 15-cis-Phytoene => all-trans-Phytofluene. 15-cis-Phytoene + Acceptor <=> all-trans-Phytofluene + Reduced acceptor (R09692, EC 1.3.99.28, 1.3.99.29, 1.3.99.31). Catalysed by phytoene desaturase: crtI (C427_1923).
10) all-trans-Phytofluene => all-trans-zeta-Carotene. all-trans-Phytofluene + Acceptor <=> all-trans-zeta-Carotene + Reduced acceptor (R04787, EC 1.3.99.28, 1.3.99.29, 1.3.99.31). Catalysed by phytoene desaturase: crtI.
11) all-trans-zeta-Carotene => all-trans-Neurosporene. all-trans-zeta-Carotene + Reduced acceptor + Oxygen <=> all-trans-Neurosporene + 2 H2O + Acceptor (R04798, EC 1.3.99.26, 1.3.99.28, 1.3.99.31). Catalysed by phytoene desaturase: crtI.
12) all-trans-Neurosporene => Lycopene. all-trans-Neurosporene + Reduced acceptor + Oxygen <=> Lycopene + Acceptor + 2 H2O (R04800, EC 1.3.99.26, 1.3.99.31). Catalysed by phytoene desaturase: crtI.

Reaction sequence 2 (genes listed for only part of it)
1) Lycopene <=> gamma-Carotene (R05341, EC 5.5.1.19). Catalysed by lycopene beta-cyclase: lcyB (C427_1921).
2) gamma-Carotene <=> beta-Carotene (R03824, EC 5.5.1.19). Catalysed by lycopene beta-cyclase: lcyB.
3) beta-Carotene => beta-Cryptoxanthin. Reaction R07558. No gene is listed for this step.
4) beta-Cryptoxanthin => Zeaxanthin. Reaction R07559. No gene is listed for this step.

Further reactions
  delta-Carotene <=> alpha-Carotene (R06962, EC 5.5.1.19). Catalysed by lycopene beta-cyclase: lcyB.
  Prephytoene diphosphate => 15-cis-Phytoene. Prephytoene diphosphate <=> all-trans-Phytoene + Diphosphate (R07270, EC 2.5.1.32). Catalysed by 15-cis-phytoene synthase: crtB.
  all-trans-Neurosporene <=> beta-Zeacarotene (R04801, EC 5.5.1.19). Catalysed by lycopene beta-cyclase: lcyB.
  beta-Zeacarotene <=> 7,8-Dihydro-beta-carotene (R07856, EC 5.5.1.19). Catalysed by lycopene beta-cyclase: lcyB.

The pathway described above: Carotenoid biosynthesis - Paraglaciecola psychrophila
KEGG pathway gps00906
Class: Metabolism > Metabolism of terpenoids and polyketides

Modules complete in this genome
  Lycopene biosynthesis, geranylgeranyl-PP => lycopene (M00097)
